# Diabetic cardiomyopathy - Odocoileus virginianus (white-tailed deer)
KEGG pathway ovr05415
Organism: Odocoileus virginianus (white-tailed deer) (Eukaryotes > Animals > Mammals > Artiodactyla)
Derived from the reference map by orthology, which does not show that the pathway is active here.
Class: Human Diseases > Cardiovascular disease

Interactions and regulation (reference wiring, genes placed by orthology):
Key: -> activation, -| inhibition, => induced expression, =| repressed expression, --- binding, -+- dissociation, ..> indirect effect, -/- lost interaction, ... state change.
UDP-N-acetyl-alpha-D-glucosamine -> CAMK2A group (CAMK2A, CAMK2D, CAMK2B, CAMK2G); TNNI3; PLN
UDP-N-acetyl-alpha-D-glucosamine -| SP1
CAMK2A group -> RYR2
SP1 -> ATP2A2/ATP2A3/ATP2A1 (indirect effect)
PRKCB -> NFKB1/RELA (indirect effect)
NFKB1/RELA => MMP2; COL1A2/COL1A1/COL3A1; TGFB1/TGFB2/TGFB3
NFKB1/RELA -> AGT (indirect effect)
[Protein]-N(epsilon)-(carboxymethyl)lysine/[Protein]-N(epsilon)-(carboxyethyl)lysine/[Protein]-pyrraline -> NFKB1/RELA (indirect effect)
[Protein]-N(epsilon)-(carboxymethyl)lysine/[Protein]-N(epsilon)-(carboxyethyl)lysine/[Protein]-pyrraline -> AGER
AGER -> MAPK14 group (MAPK14, MAPK13, MAPK11, MAPK12); the complex of CYBB + CYBA + NCF1 + NCF2 + RAC1/RAC2 + NCF4; NFKB1/RELA; MAPK9/MAPK10/MAPK8 (indirect effect)
Hydrogen peroxide/Superoxide -> NFKB1/RELA (indirect effect)
AGTR1 -> the complex of CYBB + CYBA + NCF1 + NCF2 + RAC1/RAC2 + NCF4 (indirect effect)
Fatty acid -> PPARA
PPARA => CPT1B; PDK4/PDK3/PDK2; 110128571 [CD36]/110144355 [CD36]/110146700 [CD36]
INS -> INSR
PIK3CA group (PIK3CA, PIK3CD, PIK3R3, PIK3R2, PIK3R1) -/- Phosphatidylinositol-3,4,5-trisphosphate
Phosphatidylinositol-3,4,5-trisphosphate -> AKT1/AKT3/AKT2
AKT1/AKT3/AKT2 -> MTOR (indirect effect)
AKT1/AKT3/AKT2 -> TBC1D4 (phosphorylation)
AKT1/AKT3/AKT2 -/- GSK3B
GSK3B -| GYS2/GYS1 (phosphorylation)
GYS2/GYS1 -> Starch
PTEN -| Phosphatidylinositol-3,4,5-trisphosphate (dephosphorylation)
N-Acylsphingosine -> PRKCA/PRKCD; PTPA; PPP1CB/110145009 [PPP1C]; CTSD; PRKCZ
PDK4/PDK3/PDK2 -| PDHA2 group (PDHA2, PDHA1, PDHB, 139039116 [PDHA], 139035890 [PDHB])
Hydrogen peroxide -> VDAC1 group (VDAC1, VDAC2, VDAC3, SLC25A6, SLC25A5, SLC25A4, SLC25A31, PPIF)
Hydrogen peroxide/Superoxide -> PRKCA/PRKCB/PRKCG (indirect effect)
PRKCA/PRKCB/PRKCG -| NOS3 (indirect effect)
NOS3 -> Nitric oxide
UDP-N-acetyl-alpha-D-glucosamine -| NOS3
PARP1 -| GAPDH
TGFB1/TGFB2/TGFB3 -> TGFBR2
TGFBR2 -> SMAD2/SMAD3
SMAD2/SMAD3 => TGFB1/TGFB2/TGFB3; COL1A2/COL1A1/COL3A1; MMP2
110125908 [ACE]/110140476 [ACE] -> Angiotensin II
Angiotensin II -> AGTR1
AGTR1 -> PLCB2 group (PLCB2, PLCB1, PLCB3, PLCB4) (indirect effect)
D-Glucose -> PRKCB (indirect effect)
PRKCB -> TGFB1/TGFB2/TGFB3; COL1A2/COL1A1/COL3A1; MMP2 (indirect effect)
Diacylglycerol -> PLCB2 group; PRKCB
D-Glucose -| G6PD (indirect effect)
G6PD -/- NADPH
GSR -/- Glutathione

Genes:
G6PD (110137447): glucose-6-phosphate 1-dehydrogenase [K00036; EC 1.1.1.49, 1.1.1.363]
GAPDH (110128139): glyceraldehyde 3-phosphate dehydrogenase (phosphorylating) [K00134; EC 1.2.1.12]
PDHA2 (110146502): pyruvate dehydrogenase E1 component subunit alpha [K00161; EC 1.2.4.1]
PDHA1 (110151133): pyruvate dehydrogenase E1 component subunit alpha [K00161; EC 1.2.4.1]
139039116: pyruvate dehydrogenase E1 component subunit alpha [K00161; EC 1.2.4.1]
PDHB (110133460): pyruvate dehydrogenase E1 component subunit beta [K00162; EC 1.2.4.1]
139035890: pyruvate dehydrogenase E1 component subunit beta [K00162; EC 1.2.4.1]
SDHA (110139122): succinate dehydrogenase (ubiquinone) flavoprotein subunit [K00234; EC 1.3.5.1]
SDHB (110127640): succinate dehydrogenase (ubiquinone) iron-sulfur subunit [K00235; EC 1.3.5.1]
SDHC (110146305): succinate dehydrogenase (ubiquinone) cytochrome b560 subunit [K00236]
SDHD (110130338): succinate dehydrogenase (ubiquinone) membrane anchor subunit [K00237]
GSR (110128337): glutathione reductase (NADPH) [K00383; EC 1.8.1.7]
UQCRFS1 (110143366): ubiquinol-cytochrome c reductase iron-sulfur subunit [K00411; EC 7.1.1.8]
CYTB (10322924): ubiquinol-cytochrome c reductase cytochrome b subunit [K00412]
CYC1 (110131347): ubiquinol-cytochrome c reductase cytochrome c1 subunit [K00413]
UQCRC1 (110152377): ubiquinol-cytochrome c reductase core subunit 1 [K00414]
UQCRC2 (110140748): ubiquinol-cytochrome c reductase core subunit 2 [K00415]
UQCRH (110127081): ubiquinol-cytochrome c reductase subunit 6 [K00416]
139035570: ubiquinol-cytochrome c reductase subunit 6 [K00416]
UQCRB (110122194): cytochrome b-c1 complex subunit 7 [K00417]
UQCRQ (110139607): ubiquinol-cytochrome c reductase subunit 8 [K00418]
UQCR10 (110146337): ubiquinol-cytochrome c reductase subunit 9 [K00419]
UQCR11 (110122556): ubiquinol-cytochrome c reductase subunit 10 [K00420]
GYS2 (110122114): glycogen synthase [K00693; EC 2.4.1.11]
GYS1 (110132308): glycogen synthase [K00693; EC 2.4.1.11]
GFPT1 (110128069): glutamine---fructose-6-phosphate transaminase (isomerizing) [K00820; EC 2.6.1.16]
GFPT2 (110151462): glutamine---fructose-6-phosphate transaminase (isomerizing) [K00820; EC 2.6.1.16]
PDK4 (110130575): pyruvate dehydrogenase kinase 2/3/4 [K00898; EC 2.7.11.2]
PDK3 (110143451): pyruvate dehydrogenase kinase 2/3/4 [K00898; EC 2.7.11.2]
PDK2 (110150991): pyruvate dehydrogenase kinase 2/3/4 [K00898; EC 2.7.11.2]
PIK3CA (110128409): phosphatidylinositol-4,5-bisphosphate 3-kinase catalytic subunit alpha/beta/delta [K00922; EC 2.7.1.153]
PIK3CD (110133401): phosphatidylinositol-4,5-bisphosphate 3-kinase catalytic subunit alpha/beta/delta [K00922; EC 2.7.1.153]
PTEN (110128835): phosphatidylinositol-3,4,5-trisphosphate 3-phosphatase and dual-specificity protein phosphatase PTEN [K01110; EC 3.1.3.16, 3.1.3.48, 3.1.3.67]
110125908: angiotensin-converting enzyme-like protein Ace3 isoform X1 [K01283; EC 3.4.15.1]
110140476: angiotensin-converting enzyme isoform X2 [K01283; EC 3.4.15.1]
CTSD (110130962): cathepsin D [K01379; EC 3.4.23.5]
MMP2 (110141582): matrix metalloproteinase-2 (gelatinase A) [K01398; EC 3.4.24.24]
ATP8 (10322916): F-type H+-transporting ATPase subunit 8 [K02125]
ATP6 (10322917): F-type H+-transporting ATPase subunit a [K02126]
ATP5PB (110134277): F-type H+-transporting ATPase subunit b [K02127]
ATP5MC1 (110125456): F-type H+-transporting ATPase subunit c [K02128]
ATP5MC2 (110138242): F-type H+-transporting ATPase subunit c [K02128]
110138497: F-type H+-transporting ATPase subunit c [K02128]
ATP5MC3 (110151686): F-type H+-transporting ATPase subunit c [K02128]
ATP5PF (110136440): F-type H+-transporting ATPase subunit 6 [K02131]
ATP5F1A (110123210): F-type H+-transporting ATPase subunit alpha [K02132]
ATP5F1B (110131458): F-type H+-transporting ATPase subunit beta [K02133; EC 7.1.2.2]
ATP5F1D (110135336): F-type H+-transporting ATPase subunit delta [K02134]
ATP5F1E (110145030): ATP synthase subunit epsilon, mitochondrial [K02135]
110150525: ATP synthase subunit epsilon, mitochondrial [K02135]
139033002: LOW QUALITY PROTEIN: ATP synthase subunit epsilon, mitochondrial-like [K02135]
ATP5F1C (110129237): F-type H+-transporting ATPase subunit gamma [K02136]
ATP5PO (110136771): F-type H+-transporting ATPase subunit O [K02137]
ATP5PD (110132417): F-type H+-transporting ATPase subunit d [K02138]
COX1 (10322926): cytochrome c oxidase subunit 1 [K02256; EC 7.1.1.9]
COX3 (10322918): cytochrome c oxidase subunit 3 [K02262]
COX4I1 (110141095): cytochrome c oxidase subunit 4 [K02263]
COX4I2 (110152291): cytochrome c oxidase subunit 4 [K02263]
COX5A (110124880): cytochrome c oxidase subunit 5a [K02264]
COX5B (110145627): cytochrome c oxidase subunit 5b [K02265]
COX6A2 (110137406): cytochrome c oxidase subunit 6a [K02266]
COX6A1 (110142417): cytochrome c oxidase subunit 6a [K02266]
COX6B1 (110123669): cytochrome c oxidase subunit 6b [K02267]
110126509: cytochrome c oxidase subunit 6b [K02267]
COX6B2 (110134889): cytochrome c oxidase subunit 6b [K02267]
139032142: cytochrome c oxidase subunit 6b [K02267]
COX6C (110151303): cytochrome c oxidase subunit 6c [K02268]
COX7A2L (110123424): cytochrome c oxidase subunit 7a [K02270]
COX7A1 (110123645): cytochrome c oxidase subunit 7a [K02270]
COX7A2 (110142117): cytochrome c oxidase subunit 7a [K02270]
COX7B (110130144): cytochrome c oxidase subunit 7b [K02271]
COX7B2 (110135220): cytochrome c oxidase subunit 7b [K02271]
110135908: cytochrome c oxidase subunit 7b [K02271]
COX7C (110147845): cytochrome c oxidase subunit 7c [K02272]
COX8C (110126372): cytochrome c oxidase subunit 8 [K02273]
110126449: cytochrome c oxidase subunit 8 [K02273]
COX8A (110133613): cytochrome c oxidase subunit 8 [K02273]
NFKB1 (110142656): nuclear factor NF-kappa-B p105 subunit [K02580]
PIK3R3 (110127085): phosphoinositide-3-kinase regulatory subunit alpha/beta/delta [K02649]
PIK3R2 (110131686): phosphoinositide-3-kinase regulatory subunit alpha/beta/delta [K02649]
PIK3R1 (110151992): phosphoinositide-3-kinase regulatory subunit alpha/beta/delta [K02649]
PRKCA (110126191): classical protein kinase C alpha type [K02677; EC 2.7.11.13]
GSK3B (110142510): glycogen synthase kinase 3 beta [K03083; EC 2.7.11.26]
ND1 (10322925): NADH-ubiquinone oxidoreductase chain 1 [K03878; EC 7.1.1.2]
ND3 (10322919): NADH-ubiquinone oxidoreductase chain 3 [K03880; EC 7.1.1.2]
ND4 (10322921): NADH-ubiquinone oxidoreductase chain 4 [K03881; EC 7.1.1.2]
ND4L (10322920): NADH-ubiquinone oxidoreductase chain 4L [K03882; EC 7.1.1.2]
ND5 (10322922): NADH-ubiquinone oxidoreductase chain 5 [K03883; EC 7.1.1.2]
ND6 (10322923): NADH-ubiquinone oxidoreductase chain 6 [K03884; EC 7.1.1.2]
NDUFS1 (110131579): NADH dehydrogenase (ubiquinone) Fe-S protein 1 [K03934; EC 7.1.1.2]
NDUFS2 (110146298): NADH dehydrogenase (ubiquinone) Fe-S protein 2 [K03935; EC 7.1.1.2]
NDUFS3 (110123040): NADH dehydrogenase (ubiquinone) Fe-S protein 3 [K03936; EC 7.1.1.2]
NDUFS4 (110144187): NADH dehydrogenase (ubiquinone) Fe-S protein 4 [K03937]
NDUFS5 (110139273): NADH dehydrogenase (ubiquinone) Fe-S protein 5 [K03938]
NDUFS6 (110133098): NADH dehydrogenase (ubiquinone) Fe-S protein 6 [K03939]
NDUFS7 (110122366): NADH dehydrogenase (ubiquinone) Fe-S protein 7 [K03940; EC 7.1.1.2]
NDUFS8 (110129403): NADH dehydrogenase (ubiquinone) Fe-S protein 8 [K03941; EC 7.1.1.2]
NDUFV1 (110129405): NADH dehydrogenase (ubiquinone) flavoprotein 1 [K03942; EC 7.1.1.2]
NDUFV2 (110127689): NADH dehydrogenase (ubiquinone) flavoprotein 2 [K03943; EC 7.1.1.2]
NDUFV3 (110136804): NADH dehydrogenase (ubiquinone) flavoprotein 3 [K03944]
NDUFA1 (110133865): NADH dehydrogenase (ubiquinone) 1 alpha subcomplex subunit 1 [K03945]
NDUFA2 (110129329): NADH dehydrogenase (ubiquinone) 1 alpha subcomplex subunit 2 [K03946]
NDUFA3 (110138491): NADH dehydrogenase (ubiquinone) 1 alpha subcomplex subunit 3 [K03947]
COXFA4 (110122579): NADH dehydrogenase (ubiquinone) 1 alpha subcomplex subunit 4 [K03948]
COXFA4L2 (110127948): NADH dehydrogenase (ubiquinone) 1 alpha subcomplex subunit 4 [K03948]
139032349: NADH dehydrogenase (ubiquinone) 1 alpha subcomplex subunit 4 [K03948]
NDUFA5 (110147775): NADH dehydrogenase (ubiquinone) 1 alpha subcomplex subunit 5 [K03949]
110149428: NADH dehydrogenase (ubiquinone) 1 alpha subcomplex subunit 5 [K03949]
NDUFA6 (110126933): NADH dehydrogenase (ubiquinone) 1 alpha subcomplex subunit 6 [K03950]
NDUFA7 (110140303): NADH dehydrogenase (ubiquinone) 1 alpha subcomplex subunit 7 [K03951]
NDUFA8 (110146669): NADH dehydrogenase (ubiquinone) 1 alpha subcomplex subunit 8 [K03952]
NDUFA9 (110122334): NADH dehydrogenase (ubiquinone) 1 alpha subcomplex subunit 9 [K03953]
NDUFA10 (110141396): NADH dehydrogenase (ubiquinone) 1 alpha subcomplex subunit 10 [K03954]
NDUFAB1 (110125187): NADH dehydrogenase (ubiquinone) 1 alpha/beta subcomplex 1, acyl-carrier protein [K03955]
NDUFA11 (110131235): NADH dehydrogenase (ubiquinone) 1 alpha subcomplex subunit 11 [K03956]
NDUFB1 (110126347): NADH dehydrogenase (ubiquinone) 1 beta subcomplex subunit 1 [K03957]
NDUFB2 (110140780): NADH dehydrogenase (ubiquinone) 1 beta subcomplex subunit 2 [K03958]
110132801: NADH dehydrogenase (ubiquinone) 1 beta subcomplex subunit 3 [K03959]
NDUFB4 (110149092): NADH dehydrogenase (ubiquinone) 1 beta subcomplex subunit 4 [K03960]
NDUFB5 (110128418): NADH dehydrogenase (ubiquinone) 1 beta subcomplex subunit 5 [K03961]
NDUFB6 (110128279): NADH dehydrogenase (ubiquinone) 1 beta subcomplex subunit 6 [K03962]
110130779: NADH dehydrogenase (ubiquinone) 1 beta subcomplex subunit 7 [K03963]
NDUFB7 (110152839): NADH dehydrogenase (ubiquinone) 1 beta subcomplex subunit 7 [K03963]
NDUFB8 (110122956): NADH dehydrogenase (ubiquinone) 1 beta subcomplex subunit 8 [K03964]
139037993: NADH dehydrogenase (ubiquinone) 1 beta subcomplex subunit 8 [K03964]
NDUFB9 (110141198): NADH dehydrogenase (ubiquinone) 1 beta subcomplex subunit 9 [K03965]
NDUFB10 (110132900): NADH dehydrogenase (ubiquinone) 1 beta subcomplex subunit 10 [K03966]
NDUFC1 (110143393): NADH dehydrogenase (ubiquinone) 1 subunit C1 [K03967]
NDUFC2 (110151726): NADH dehydrogenase (ubiquinone) 1 subunit C2 [K03968]
AGTR1 (110136810): angiotensin II receptor type 1 [K04166]
TGFBR2 (110144552): TGF-beta receptor type-2 [K04388; EC 2.7.11.30]
RAC1 (110144425): Ras-related C3 botulinum toxin substrate 1 [K04392]
MAPK9 (110124700): mitogen-activated protein kinase 8/9/10 (c-Jun N-terminal kinase) [K04440; EC 2.7.11.24]
MAPK10 (110142760): mitogen-activated protein kinase 8/9/10 (c-Jun N-terminal kinase) [K04440; EC 2.7.11.24]
MAPK8 (110152500): mitogen-activated protein kinase 8/9/10 (c-Jun N-terminal kinase) [K04440; EC 2.7.11.24]
MAPK14 (110126246): p38 MAP kinase [K04441; EC 2.7.11.24]
MAPK13 (110126266): p38 MAP kinase [K04441; EC 2.7.11.24]
MAPK11 (110130173): p38 MAP kinase [K04441; EC 2.7.11.24]
MAPK12 (110130210): p38 MAP kinase [K04441; EC 2.7.11.24]
AKT1 (110139687): RAC serine/threonine-protein kinase [K04456; EC 2.7.11.1]
AKT3 (110144907): RAC serine/threonine-protein kinase [K04456; EC 2.7.11.1]
AKT2 (110150104): RAC serine/threonine-protein kinase [K04456; EC 2.7.11.1]
SMAD2 (110140221): mothers against decapentaplegic homolog 2 [K04500]
CAMK2A (110132203): calcium/calmodulin-dependent protein kinase (CaM kinase) II [K04515; EC 2.7.11.17]
CAMK2D (110142999): calcium/calmodulin-dependent protein kinase (CaM kinase) II [K04515; EC 2.7.11.17]
CAMK2B (110143203): calcium/calmodulin-dependent protein kinase (CaM kinase) II [K04515; EC 2.7.11.17]
CAMK2G (110151175): calcium/calmodulin-dependent protein kinase (CaM kinase) II [K04515; EC 2.7.11.17]
INS (139029588): insulin [K04526]
INSR (110135611): (RefSeq) insulin receptor isoform X1 [K04527; EC 2.7.10.1]
SP1 (110138233): transcription factor Sp1 [K04684]
RELA (110145932): transcription factor p65 [K04735]
RYR2 (110127135): ryanodine receptor 2 [K04962]
PLN (110141002): phospholamban [K05852]
ATP2A2 (110130497): P-type Ca2+ transporter type 2A [K05853; EC 7.2.2.10]
ATP2A3 (110143411): P-type Ca2+ transporter type 2A [K05853; EC 7.2.2.10]
ATP2A1 (110147827): P-type Ca2+ transporter type 2A [K05853; EC 7.2.2.10]
PLCB2 (110124038): phosphatidylinositol phospholipase C, beta [K05858; EC 3.1.4.11]
PLCB1 (110140950): phosphatidylinositol phospholipase C, beta [K05858; EC 3.1.4.11]
PLCB3 (110143609): phosphatidylinositol phospholipase C, beta [K05858; EC 3.1.4.11]
PLCB4 (110145719): phosphatidylinositol phospholipase C, beta [K05858; EC 3.1.4.11]
VDAC1 (110146935): voltage-dependent anion channel protein 1 [K05862]
SLC25A6 (110129976): solute carrier family 25 (mitochondrial adenine nucleotide translocator), member 4/5/6/31 [K05863]
SLC25A5 (110133870): solute carrier family 25 (mitochondrial adenine nucleotide translocator), member 4/5/6/31 [K05863]
SLC25A4 (110134453): solute carrier family 25 (mitochondrial adenine nucleotide translocator), member 4/5/6/31 [K05863]
SLC25A31 (110152875): solute carrier family 25 (mitochondrial adenine nucleotide translocator), member 4/5/6/31 [K05863]
PRKCD (110125326): novel protein kinase C delta type [K06068; EC 2.7.11.13]
COL1A2 (110150719): collagen type I alpha [K06236]
COL1A1 (110150931): collagen type I alpha [K06236]
110128571: platelet glycoprotein 4-like isoform X1 [K06259]
110144355: platelet glycoprotein 4-like isoform X1 [K06259]
110146700: platelet glycoprotein 4 [K06259]
PPP1CB (110132775): serine/threonine-protein phosphatase PP1-beta catalytic subunit [K06269; EC 3.1.3.16]
110145009: serine/threonine-protein phosphatase PP1-gamma catalytic subunit [K06269; EC 3.1.3.16]
SLC2A4 (110150145): MFS transporter, SP family, solute carrier family 2 (facilitated glucose transporter), member 4 [K07191]
MTOR (110136357): serine/threonine-protein kinase mTOR [K07203; EC 2.7.11.1]
PPARA (110142735): peroxisome proliferator-activated receptor alpha [K07294]
SLC2A1 (110151357): MFS transporter, SP family, solute carrier family 2 (facilitated glucose transporter), member 1 [K07299]
RAC2 (110128766): Ras-related C3 botulinum toxin substrate 2 [K07860]
CYBA (110149327): cytochrome b-245, alpha polypeptide [K08009]
NCF2 (110140188): neutrophil cytosolic factor 2 [K08010]
NCF1 (110138135): neutrophil cytosolic factor 1 [K08011]
NCF4 (110136333): neutrophil cytosolic factor 4 [K08012]
CPT2 (110123479): carnitine O-palmitoyltransferase 2 [K08766; EC 2.3.1.21]
PPIF (110127751): peptidyl-prolyl isomerase F (cyclophilin D) [K09565; EC 5.2.1.8]
AGT (110122350): angiotensinogen [K09821]
NDUFB11 (110139060): NADH dehydrogenase (ubiquinone) 1 beta subcomplex subunit 11 [K11351]
NDUFA12 (110127604): NADH dehydrogenase (ubiquinone) 1 alpha subcomplex subunit 12 [K11352]
NDUFA13 (110131693): NADH dehydrogenase (ubiquinone) 1 alpha subcomplex subunit 13 [K11353]
TNNI3 (110134901): troponin I, cardiac muscle [K12044]
NOS3 (110124597): nitric-oxide synthase, endothelial [K13242; EC 1.14.13.39]
TGFB1 (110141457): transforming growth factor beta-1 [K13375]
TGFB2 (110149405): transforming growth factor beta-2 [K13376]
TGFB3 (110126235): transforming growth factor beta-3 [K13377]
VDAC2 (110134402): voltage-dependent anion channel protein 2 [K15040]
VDAC3 (110129775): voltage-dependent anion-selective channel protein 3 isoform X1 [K15041]
PTPA (110125634): serine/threonine-protein phosphatase 2A activator [K17605]
TBC1D4 (110135036): TBC1 domain family member 4 [K17902]
PRKCZ (110125020): atypical protein kinase C zeta type [K18952; EC 2.7.11.13]
CPT1B (110125040): carnitine O-palmitoyltransferase 1, muscle isoform [K19523; EC 2.3.1.21]
PRKCB (110128474): classical protein kinase C beta type [K19662; EC 2.7.11.13]
PRKCG (110145265): classical protein kinase C gamma type [K19663; EC 2.7.11.13]
COL3A1 (110141406): collagen type III alpha [K19720]
AGER (110147765): receptor for advanced glycosylation end products [K19722]
CYBB (110142352): NADPH oxidase 2 [K21421; EC 1.-.-.-]
MPC1 (110132527): mitochondrial pyruvate carrier 1 [K22138]
MPC1L (110149982): mitochondrial pyruvate carrier 1 [K22138]
MPC2 (110136275): mitochondrial pyruvate carrier 2 [K22139]
110137162: mitochondrial pyruvate carrier 2 [K22139]
SMAD3 (110144661): mothers against decapentaplegic homolog 3 [K23605]
PARP1 (110151820): poly [ADP-ribose] polymerase 1 [K24070; EC 2.4.2.30]
